LPS lipid A biosynthesis in Hydrotalea sandarakina

Class: Bacterial outer membrane biogenesis. Proteins placed by automatic annotation (unreviewed entries).

Member: UDP-3-O-(3-hydroxymyristoyl)glucosamine N-acyltransferase (EC 2.3.1.191). Genes: lpxD (LX80_02221, A0A2W7RMK7)
  a UDP-3-O-[(3R)-3-hydroxyacyl]-alpha-D-glucosamine + a (3R)-hydroxyacyl-[ACP] = a UDP-2-N,3-O-bis[(3R)-3-hydroxyacyl]-alpha-D-glucosamine + holo-[ACP] + H(+) [RHEA:53836]
